Pathway: Teichoic acid biosynthesis - Mycobacterium cookii
KEGG pathway mcoo00552
Organism: Mycobacterium cookii (Prokaryotes > Bacteria > Actinomycetota > Mycobacterium)
Projected from a reference pathway through KEGG orthologs, so not all of it need apply to this organism.
Class: Metabolism > Glycan biosynthesis and metabolism

Reactions
di-trans,poly-cis-Undecaprenyl diphosphate => di-trans,poly-cis-Undecaprenyl phosphate. di-trans,poly-cis-Undecaprenyl diphosphate + H2O <=> di-trans,poly-cis-Undecaprenyl phosphate + Orthophosphate (R05627, EC 3.6.1.27). Catalysed by undecaprenyl-diphosphatase: uppP (MCOO_11440).
UDP-N-acetyl-D-glucosamine + di-trans,poly-cis-Undecaprenyl phosphate => N-Acetyl-alpha-D-glucosaminyl-diphospho-ditrans,octacis-undecaprenol. UDP-N-acetyl-D-glucosamine + di-trans,poly-cis-Undecaprenyl phosphate <=> N-Acetyl-alpha-D-glucosaminyl-diphospho-ditrans,octacis-undecaprenol + UMP (R12859, EC 2.7.8.33). Catalysed by UDP-GlcNAc:undecaprenyl-phosphate/decaprenyl-phosphate GlcNAc-1-phosphate transferase: wecA (MCOO_17380).
